MapMan bin: Solute transport > carrier-mediated transport > DMT superfamily > NST-TPT group > phosphometabolite transporter (KVAG)
Species: Petunia axillaris
Database: MapMan bin assignment (PLAZA 5.0)
Identifier: 24.2.1.1.2
Parent bin: Solute transport > carrier-mediated transport > DMT superfamily > NST-TPT group

Genes assigned to this bin (1):
- Peaxi162Scf00051g00087
